Organism: Helicobacter acinonychis str. Sheeba. Proteins placed by automatic annotation (unreviewed entries).

Sub-pathway: CTP from UDP
Step 2 of 2: CTP synthase (glutamine hydrolyzing) (EC 6.3.4.2). Genes: pyrG (Hac_0973, Q17X81)
  UTP + L-glutamine + ATP + H2O = CTP + L-glutamate + ADP + phosphate + 2 H(+) [RHEA:26426]
  L-glutamine + H2O = L-glutamate + NH4(+) [RHEA:15889]
  UTP + NH4(+) + ATP = CTP + ADP + phosphate + 2 H(+) [RHEA:16597]

Pathway: CTP biosynthesis via de novo pathway (pyrimidine metabolism) in Helicobacter acinonychis str. Sheeba.
